L-homocysteine biosynthesis in Alistipes shahii WAL 8301

Class: Amino-acid biosynthesis. Proteins placed by automatic annotation (unreviewed entries).

Sub-pathway: L-homocysteine from S-adenosyl-L-homocysteine
Step 1 of 1: adenosylhomocysteinase (EC 3.13.2.1). Genes: ahcY (AL1_29600, D4IQ52)
  S-adenosyl-L-homocysteine + H2O = L-homocysteine + adenosine [RHEA:21708]
